FMN biosynthesis in Wenzhouxiangella sediminis

Class: Cofactor biosynthesis. Proteins placed by automatic annotation (unreviewed entries).

Sub-pathway: FMN from riboflavin (ATP route)
Step 1 of 1: riboflavin kinase (EC 2.7.1.26); FAD synthase (EC 2.7.7.2). Genes: DZC52_09820 (A0A3E1K8R9)
  riboflavin + ATP = FMN + ADP + H(+) [RHEA:14357]
  FMN + ATP + H(+) = FAD + diphosphate [RHEA:17237]
